Tricarboxylic acid cycle in Staphylococcus pseudintermedius

Class: Carbohydrate metabolism. Proteins placed by automatic annotation (unreviewed entries).

Sub-pathway: (S)-malate from fumarate
Step 1 of 1: fumarate hydratase (EC 4.2.1.2). Genes: fumC (EGV54_11190, A0A8A7ULS3)
  (S)-malate = fumarate + H2O [RHEA:12460]

Sub-pathway: oxaloacetate from (S)-malate (quinone route)
Step 1 of 1: malate dehydrogenase (quinone) (EC 1.1.5.4). Genes: mqo (EGV54_08290, A0A166MW79), mqo (EGV54_02795, A0A3D8YP06)
  (S)-malate + a quinone = a quinol + oxaloacetate [RHEA:46012]

Sub-pathway: isocitrate from oxaloacetate
Step 1 of 2: citrate synthase (unknown stereospecificity) (EC 2.3.3.16); citrate (Si)-synthase (EC 2.3.3.1). Genes: EGV54_02170 (A0A3D8YQF8)
  oxaloacetate + acetyl-CoA + H2O = citrate + CoA + H(+) [RHEA:16845]
Step 2 of 2: aconitate hydratase (EC 4.2.1.3); 2-methylisocitrate dehydratase (EC 4.2.1.99). Genes: acnA (EGV54_00645, A0A166NEE3)
  citrate = D-threo-isocitrate [RHEA:10336]
  (2S,3R)-3-hydroxybutane-1,2,3-tricarboxylate = 2-methyl-cis-aconitate + H2O [RHEA:17941]

Sub-pathway: succinate from succinyl-CoA (ligase route)
Step 1 of 1: succinate--CoA ligase (ADP-forming) (EC 6.2.1.5); succinate--CoA ligase (GDP-forming) (EC 6.2.1.4). Genes: sucC (EGV54_04475, A0A166P1P0), sucD (EGV54_04480, A0A3D8YN76)
  succinate + ATP + CoA = succinyl-CoA + ADP + phosphate [RHEA:17661]
  GTP + succinate + CoA = succinyl-CoA + GDP + phosphate [RHEA:22120]
